Protein modification > targeting peptide maturation > endomembrane system > SPC endoplasmic signal peptidase complex > component SPCs3
Panicum hallii, MapMan bin assignment (PLAZA 5.0)

Identifier: 18.11.1.1.4
Parent bin: Protein modification > targeting peptide maturation > endomembrane system > SPC endoplasmic signal peptidase complex

Genes assigned to this bin (2):
- Pahal.2G362100
- Pahal.5G461000
